AGORA2 Aliivibrio salmonicida LFI1238: Nucleotide interconversion
Organism: Aliivibrio salmonicida LFI1238
60 reactions and 40 genes.

1. 2,3-Cyclic UMP 3-nucleotidohydrolase (23PDE2), EC 3.1.4.16
   2,3-cyclic UMP(1-) + H2O → 3-UMP(2-) + H+  (cytosol)
   Genes: Aliivibrio_salmonicida_LFI1238__.RAST.CDS.1935 or Aliivibrio_salmonicida_LFI1238__.RAST.CDS.1934 or Aliivibrio_salmonicida_LFI1238__.RAST.CDS.446

2. 2,3-Cyclic CMP 3-nucleotidohydrolase (23PDE4), EC 3.1.4.16
   2,3-Cyclic CMP + H2O → 3-cmp + H+  (cytosol)
   Genes: Aliivibrio_salmonicida_LFI1238__.RAST.CDS.446 or Aliivibrio_salmonicida_LFI1238__.RAST.CDS.1934 or Aliivibrio_salmonicida_LFI1238__.RAST.CDS.1935

3. 2,3-Cyclic AMP 3-nucleotidohydrolase (23PDE7), EC 3.1.4.16
   2,3-Cyclic AMP + H2O → 3-AMP(2-) + H+  (cytosol)
   Genes: Aliivibrio_salmonicida_LFI1238__.RAST.CDS.1934 or Aliivibrio_salmonicida_LFI1238__.RAST.CDS.1935 or Aliivibrio_salmonicida_LFI1238__.RAST.CDS.446

4. 2,3-Cyclic GMP 3-nucleotidohydrolase (23PDE9), EC 3.1.4.16
   2,3-Cyclic GMP + H2O → 3-GMP + H+  (cytosol)
   Genes: Aliivibrio_salmonicida_LFI1238__.RAST.CDS.1935 or Aliivibrio_salmonicida_LFI1238__.RAST.CDS.1934 or Aliivibrio_salmonicida_LFI1238__.RAST.CDS.446

5. Adenylate Kinase (ADK1), EC 2.7.4.3
   AMP + ATP ⇌ 2 ADP  (cytosol)
   Genes: Aliivibrio_salmonicida_LFI1238__.RAST.CDS.862

6. adenylate kinase (Inorganic triphosphate) (ADK2), EC 2.7.4.3
   AMP + triphosphate(5-) ⇌ ADP + Diphosphate  (cytosol)
   Genes: Aliivibrio_salmonicida_LFI1238__.RAST.CDS.862

7. Adenylate Cyclase (ADNCYC), EC 4.6.1.1
   ATP → 3,5-cyclic AMP(1-) + Diphosphate  (cytosol)
   Genes: (Aliivibrio_salmonicida_LFI1238__.RAST.CDS.2838 or Aliivibrio_salmonicida_LFI1238__.RAST.CDS.237 or Aliivibrio_salmonicida_LFI1238__.RAST.CDS.27) or (Aliivibrio_salmonicida_LFI1238__.RAST.CDS.2838 or Aliivibrio_salmonicida_LFI1238__.RAST.CDS.237 or Aliivibrio_salmonicida_LFI1238__.RAST.CDS.27)

8. ADPribose Diphosphatase (ADPRDP), EC 3.6.1.13
   ADPribose + H2O → AMP + 2 H+ + alpha-D-Ribose 5-phosphate  (cytosol)
   Genes: Aliivibrio_salmonicida_LFI1238__.RAST.CDS.2832

9. Ap4A hydrolase (AP4AH), EC 3.6.1.41
   P(1),P(4)-bis(5-adenosyl) tetraphosphate(4-) + H2O → 2 ADP + 2 H+  (cytosol)
   Genes: Aliivibrio_salmonicida_LFI1238__.RAST.CDS.393

10. 3, 5-Bisphosphate Nucleotidase (BPNT), EC 3.1.3.7, 3.1.3.97
   H2O + adenosine 3,5-bismonophosphate(4-) → AMP + phosphate  (cytosol)
   Genes: Aliivibrio_salmonicida_LFI1238__.RAST.CDS.3081

11. ATPcytidine 5-Phosphotransferase (CYTDK1), EC 2.7.1.213, 2.7.1.48
   ATP + Cytidine → ADP + CMP + H+  (cytosol)
   Genes: Aliivibrio_salmonicida_LFI1238__.RAST.CDS.2365

12. cytidine kinase (GTP) (CYTDK2), EC 2.7.1.213, 2.7.1.48
   Cytidine + GTP → CMP + GDP + H+  (cytosol)
   Genes: Aliivibrio_salmonicida_LFI1238__.RAST.CDS.2365

13. Cytidylate Kinase (CMP) (CYTK1), EC 2.7.4.14, 2.7.4.25
   ATP + CMP ⇌ ADP + CDP  (cytosol)
   Genes: Aliivibrio_salmonicida_LFI1238__.RAST.CDS.2357

14. Nucleoside-Diphosphate Kinase (ATP:CDP) (NDPK3), EC 2.7.4.6
   ATP + CDP ⇌ ADP + CTP  (cytosol)
   Genes: Aliivibrio_salmonicida_LFI1238__.RAST.CDS.765

15. ribonucleoside-triphosphate reductase (CTP) (RNTR3), EC 1.17.4.2
   CTP + Reduced thioredoxin → dCTP + H2O + Oxidized thioredoxin  (cytosol)
   Genes: Aliivibrio_salmonicida_LFI1238__.RAST.CDS.4099

16. Nucleoside-Diphosphate Kinase (ATP:dCDP) (NDPK7), EC 2.7.4.6
   ATP + dCDP ⇌ ADP + dCTP  (cytosol)
   Genes: Aliivibrio_salmonicida_LFI1238__.RAST.CDS.765

17. Ribonucleoside-Diphosphate Reductase (CDP) (RNDR3), EC 1.17.4.1
   CDP + Reduced thioredoxin → dCDP + H2O + Oxidized thioredoxin  (cytosol)
   Genes: Aliivibrio_salmonicida_LFI1238__.RAST.CDS.1882 or Aliivibrio_salmonicida_LFI1238__.RAST.CDS.1881

18. Cytidylate Kinase (dCMP) (CYTK2), EC 2.7.4.13, 2.7.4.14, 2.7.4.25
   ATP + dCMP ⇌ ADP + dCDP  (cytosol)
   Genes: Aliivibrio_salmonicida_LFI1238__.RAST.CDS.2357

19. Deoxyguanylate Kinase (dGMP:ATP) (DGK1), EC 2.7.4.12, 2.7.4.13, 2.7.4.8
   ATP + dGMP ⇌ ADP + dGDP  (cytosol)
   Genes: Aliivibrio_salmonicida_LFI1238__.RAST.CDS.226

20. Nucleoside-Diphosphate Kinase (ATP:dGDP) (NDPK5), EC 2.7.4.6
   ATP + dGDP ⇌ ADP + dGTP  (cytosol)
   Genes: Aliivibrio_salmonicida_LFI1238__.RAST.CDS.765

21. Deoxyuridine Kinase (ATP:Deoxyuridine) (DURIK1), EC 2.7.1.145, 2.7.1.21
   ATP + Deoxyuridine → ADP + dUMP + H+  (cytosol)
   Genes: Aliivibrio_salmonicida_LFI1238__.RAST.CDS.2066

22. Thymidylate Synthase (TMDS), EC 2.1.1.45
   dUMP + 5,10-Methylenetetrahydrofolate → 7,8-Dihydrofolate + dTMP  (cytosol)
   Genes: Aliivibrio_salmonicida_LFI1238__.RAST.CDS.608

23. DTMP Kinase (DTMPK), EC 2.7.4.12, 2.7.4.13, 2.7.4.9
   ATP + dTMP → ADP + dTDP  (cytosol)
   Genes: Aliivibrio_salmonicida_LFI1238__.RAST.CDS.428 or Aliivibrio_salmonicida_LFI1238__.RAST.CDS.2384

24. Nucleoside-Diphosphate Kinase (ATP:dTDP) (NDPK4), EC 2.7.4.6
   ATP + dTDP ⇌ ADP + dTTP  (cytosol)
   Genes: Aliivibrio_salmonicida_LFI1238__.RAST.CDS.765

25. Deoxyuridine Phosphorylase (DURIPP), EC 2.4.2.1, 2.4.2.2, 2.4.2.3, 2.4.2.4
   Deoxyuridine + phosphate ⇌ 2-Deoxy-D-ribose 1-phosphate + uracil  (cytosol)
   Genes: Aliivibrio_salmonicida_LFI1238__.RAST.CDS.660 or Aliivibrio_salmonicida_LFI1238__.RAST.CDS.659 or Aliivibrio_salmonicida_LFI1238__.RAST.CDS.3748

26. guanosine-5-triphosphate,3-diphosphate diphosphatase (GTPDPDP), EC 3.6.1.40
   Guanosine 3-diphosphate 5-triphosphate + H2O → H+ + phosphate + Guanosine 3,5-bis(diphosphate)  (cytosol)
   Genes: Aliivibrio_salmonicida_LFI1238__.RAST.CDS.156 or Aliivibrio_salmonicida_LFI1238__.RAST.CDS.157

27. guanosine-3,5-bis(diphosphate) 3-diphosphatase (PPGPPDP), EC 3.1.7.2
   H2O + Guanosine 3,5-bis(diphosphate) → GDP + Diphosphate  (cytosol)
   Genes: Aliivibrio_salmonicida_LFI1238__.RAST.CDS.228 or Aliivibrio_salmonicida_LFI1238__.RAST.CDS.2672

28. Nucleoside-Diphosphate Kinase (ATP:GDP) (NDPK1), EC 2.7.4.6
   ATP + GDP ⇌ ADP + GTP  (cytosol)
   Genes: Aliivibrio_salmonicida_LFI1238__.RAST.CDS.765

29. Nucleoside-Diphosphate Kinase (ATP:UDP) (NDPK2), EC 2.7.4.6
   ATP + UDP ⇌ ADP + UTP  (cytosol)
   Genes: Aliivibrio_salmonicida_LFI1238__.RAST.CDS.765

30. CTP Synthase (NH3) (CTPS1), EC 6.3.4.2
   ATP + Ammonium + UTP → ADP + CTP + 2 H+ + phosphate  (cytosol)
   Genes: Aliivibrio_salmonicida_LFI1238__.RAST.CDS.2669

31. UTPcytidine 5-phosphotransferase (CYTDK4), EC 2.7.1.48
   Cytidine + UTP → CMP + H+ + UDP  (cytosol)
   Genes: Aliivibrio_salmonicida_LFI1238__.RAST.CDS.2365

32. ribonucleoside-triphosphate reductase (UTP) (RNTR4), EC 1.17.4.2
   Reduced thioredoxin + UTP → dUTP + H2O + Oxidized thioredoxin  (cytosol)
   Genes: Aliivibrio_salmonicida_LFI1238__.RAST.CDS.4099

33. Nucleoside-Diphosphate Kinase (ATP:dUDP) (NDPK6), EC 2.7.4.6
   ATP + dUDP ⇌ ADP + dUTP  (cytosol)
   Genes: Aliivibrio_salmonicida_LFI1238__.RAST.CDS.765

34. 5-Nucleotidase (dAMP) (NTD6), EC 3.1.3.5, 3.1.3.89
   dAMP(2-) + H2O → 2-deoxyadenosine + phosphate  (cytosol)
   Genes: Aliivibrio_salmonicida_LFI1238__.RAST.CDS.3740 or Aliivibrio_salmonicida_LFI1238__.RAST.CDS.846 or Aliivibrio_salmonicida_LFI1238__.RAST.CDS.1935 or Aliivibrio_salmonicida_LFI1238__.RAST.CDS.1934

35. 5-Nucleotidase (AMP) (NTD7), EC 3.1.3.5
   AMP + H2O → Adenosine + phosphate  (cytosol)
   Genes: Aliivibrio_salmonicida_LFI1238__.RAST.CDS.3740 or Aliivibrio_salmonicida_LFI1238__.RAST.CDS.1934 or Aliivibrio_salmonicida_LFI1238__.RAST.CDS.1935 or Aliivibrio_salmonicida_LFI1238__.RAST.CDS.846

36. Purine-Nucleoside Phosphorylase (Adenosine) (PUNP1), EC 2.4.2.1
   Adenosine + phosphate ⇌ Adenine + alpha-D-Ribose 1-phosphate  (cytosol)
   Genes: Aliivibrio_salmonicida_LFI1238__.RAST.CDS.3748 or Aliivibrio_salmonicida_LFI1238__.RAST.CDS.659 or Aliivibrio_salmonicida_LFI1238__.RAST.CDS.660

37. Purine-Nucleoside Phosphorylase (Xanthosine) (PUNP7), EC 2.4.2.-, 2.4.2.1
   phosphate + xanthosine ⇌ alpha-D-Ribose 1-phosphate + Xanthine  (cytosol)
   Genes: Aliivibrio_salmonicida_LFI1238__.RAST.CDS.659 or Aliivibrio_salmonicida_LFI1238__.RAST.CDS.3748 or Aliivibrio_salmonicida_LFI1238__.RAST.CDS.660

38. 5-Nucleotidase (dGMP) (NTD8), EC 3.1.3.5, 3.1.3.89
   dGMP + H2O → Deoxyguanosine + phosphate  (cytosol)
   Genes: Aliivibrio_salmonicida_LFI1238__.RAST.CDS.1935 or Aliivibrio_salmonicida_LFI1238__.RAST.CDS.846 or Aliivibrio_salmonicida_LFI1238__.RAST.CDS.1934 or Aliivibrio_salmonicida_LFI1238__.RAST.CDS.3740

39. Ribonucleoside-Diphosphate Reductase (ADP) (RNDR1), EC 1.17.4.1
   ADP + Reduced thioredoxin → dADP + H2O + Oxidized thioredoxin  (cytosol)
   Genes: Aliivibrio_salmonicida_LFI1238__.RAST.CDS.1882 or Aliivibrio_salmonicida_LFI1238__.RAST.CDS.1881

40. guanylate kinase (GMPdATP) (GK2), EC 2.7.4.8
   dATP + GMP ⇌ dADP + GDP  (cytosol)
   Genes: Aliivibrio_salmonicida_LFI1238__.RAST.CDS.226

41. Nucleoside-Diphosphate Kinase (ATP:dADP) (NDPK8), EC 2.7.4.6
   ATP + dADP ⇌ ADP + dATP  (cytosol)
   Genes: Aliivibrio_salmonicida_LFI1238__.RAST.CDS.765

42. ATP:AMP Phosphotransferase Ec:2.7.4.11 (r0345)
   ATP + dAMP(2-) ⇌ ADP + dADP  (cytosol)
   Genes: Aliivibrio_salmonicida_LFI1238__.RAST.CDS.862

43. Ribonucleoside-Diphosphate Reductase (GDP) (RNDR2), EC 1.17.4.1
   GDP + Reduced thioredoxin → dGDP + H2O + Oxidized thioredoxin  (cytosol)
   Genes: Aliivibrio_salmonicida_LFI1238__.RAST.CDS.1882 or Aliivibrio_salmonicida_LFI1238__.RAST.CDS.1881

44. Ribonucleoside-Diphosphate Reductase (UDP) (RNDR4), EC 1.17.4.1
   Reduced thioredoxin + UDP → dUDP + H2O + Oxidized thioredoxin  (cytosol)
   Genes: Aliivibrio_salmonicida_LFI1238__.RAST.CDS.1882 or Aliivibrio_salmonicida_LFI1238__.RAST.CDS.1881

45. ribonucleoside-triphosphate reductase (ATP) (RNTR1), EC 1.17.4.2
   ATP + Reduced thioredoxin → dATP + H2O + Oxidized thioredoxin  (cytosol)
   Genes: Aliivibrio_salmonicida_LFI1238__.RAST.CDS.4099

46. ribonucleoside-triphosphate reductase (GTP) (RNTR2), EC 1.17.4.2
   GTP + Reduced thioredoxin → dGTP + H2O + Oxidized thioredoxin  (cytosol)
   Genes: Aliivibrio_salmonicida_LFI1238__.RAST.CDS.4099

47. Sulfate Adenylyltransferase (SADT), EC 2.7.7.4
   ATP + H+ + sulfate → 5-adenylyl sulfate(2-) + Diphosphate  (cytosol)
   Genes: Aliivibrio_salmonicida_LFI1238__.RAST.CDS.447 or Aliivibrio_salmonicida_LFI1238__.RAST.CDS.448

48. Adenylyl-Sulfate Kinase (ADSK), EC 2.7.1.25
   5-adenylyl sulfate(2-) + ATP → ADP + H+ + Phosphoadenosine phosphosulfate  (cytosol)
   Genes: Aliivibrio_salmonicida_LFI1238__.RAST.CDS.450

49. Thymidine Kinase (ATP:Thymidine) (TMDK1), EC 2.7.1.145, 2.7.1.21
   ATP + Thymidine → ADP + dTMP + H+  (cytosol)
   Genes: Aliivibrio_salmonicida_LFI1238__.RAST.CDS.2066

50. uridylate kinase (UMP) (URIDK1), EC 2.7.4.22
   ATP + UMP → ADP + UDP  (cytosol)

51. Adenylosuccinate Synthase (ADSS), EC 6.3.4.4
   L-aspartate + GTP + IMP → N6-(1,2-Dicarboxyethyl)-AMP + GDP + 2 H+ + phosphate  (cytosol)
   Genes: Aliivibrio_salmonicida_LFI1238__.RAST.CDS.2934 or Aliivibrio_salmonicida_LFI1238__.RAST.CDS.1266

52. ITPcytidine 5-phosphotransferase (CYTDK3), EC 2.7.4.14
   Cytidine + ITP(3-) → CMP + H+ + IDP(3-)  (cytosol)
   Genes: Aliivibrio_salmonicida_LFI1238__.RAST.CDS.2357

53. Nucleoside-Diphosphate Kinase (ATP:IDP) (NDPK9), EC 2.7.4.6
   ATP + IDP(3-) ⇌ ADP + ITP(3-)  (cytosol)
   Genes: Aliivibrio_salmonicida_LFI1238__.RAST.CDS.765

54. Guanylate Kinase (GMP:ATP) (GK1), EC 2.7.4.8
   ATP + GMP ⇌ ADP + GDP  (cytosol)
   Genes: Aliivibrio_salmonicida_LFI1238__.RAST.CDS.226

55. GMP Reductase (GMPR), EC 1.7.1.7
   GMP + 2 H+ + NADPH → IMP + NADP+ + Ammonium  (cytosol)
   Genes: Aliivibrio_salmonicida_LFI1238__.RAST.CDS.3792

56. IMP Dehydrogenase (IMPD), EC 1.1.1.205
   H2O + IMP + NAD+ → H+ + NADH + Xanthosine 5-phosphate  (cytosol)
   Genes: Aliivibrio_salmonicida_LFI1238__.RAST.CDS.777

57. GMP Synthase (GMPS2), EC 6.3.5.2
   ATP + L-glutamine + H2O + Xanthosine 5-phosphate → AMP + L-glutamate + GMP + 2 H+ + Diphosphate  (cytosol)

58. 5-Nucleotidase (GMP) (NTD9), EC 3.1.3.5
   GMP + H2O → Guanosine + phosphate  (cytosol)
   Genes: Aliivibrio_salmonicida_LFI1238__.RAST.CDS.3740 or Aliivibrio_salmonicida_LFI1238__.RAST.CDS.1935 or Aliivibrio_salmonicida_LFI1238__.RAST.CDS.846 or Aliivibrio_salmonicida_LFI1238__.RAST.CDS.1934

59. guanosine kinase (GSNK), EC 2.7.1.73
   ATP + Guanosine → ADP + GMP + H+  (cytosol)
   Genes: Aliivibrio_salmonicida_LFI1238__.RAST.CDS.1966 or Aliivibrio_salmonicida_LFI1238__.RAST.CDS.3791

60. 5-Nucleotidase (XMP) (NTD10), EC 3.1.3.5
   H2O + Xanthosine 5-phosphate → phosphate + xanthosine  (cytosol)
   Genes: Aliivibrio_salmonicida_LFI1238__.RAST.CDS.1934 or Aliivibrio_salmonicida_LFI1238__.RAST.CDS.1935 or Aliivibrio_salmonicida_LFI1238__.RAST.CDS.846 or Aliivibrio_salmonicida_LFI1238__.RAST.CDS.3740